4-aminobutanoate degradation in Vireo altiloquus

Class: Amino-acid degradation. Proteins placed by automatic annotation (unreviewed entries).

Member: succinate-semialdehyde dehydrogenase (NAD(+)) (EC 1.2.1.24); succinate-semialdehyde dehydrogenase [NAD(P)(+)] (EC 1.2.1.16). Genes: Aldh5a1 (VIRALT_R11778, A0A7K5LIZ8)
  succinate semialdehyde + NAD(+) + H2O = succinate + NADH + 2 H(+) [RHEA:13217]
